Organism: Mergibacter septicus. Proteins placed by automatic annotation (unreviewed entries).

Member: glucosamine-1-phosphate N-acetyltransferase (EC 2.3.1.157); UDP-N-acetylglucosamine diphosphorylase (EC 2.7.7.23). Genes: glmU (CEP48_07645, A0A8E3MHH9)
  alpha-D-glucosamine 1-phosphate + acetyl-CoA = N-acetyl-alpha-D-glucosamine 1-phosphate + CoA + H(+) [RHEA:13725]
  N-acetyl-alpha-D-glucosamine 1-phosphate + UTP + H(+) = UDP-N-acetyl-alpha-D-glucosamine + diphosphate [RHEA:13509]
Member: UDP-3-O-(3-hydroxymyristoyl)glucosamine N-acyltransferase (EC 2.3.1.191). Genes: lpxD (CEP48_06445, A0A8E3MH79)
  a UDP-3-O-[(3R)-3-hydroxyacyl]-alpha-D-glucosamine + a (3R)-hydroxyacyl-[ACP] = a UDP-2-N,3-O-bis[(3R)-3-hydroxyacyl]-alpha-D-glucosamine + holo-[ACP] + H(+) [RHEA:53836]
Member: lipid-A-disaccharide synthase (EC 2.4.1.182). Genes: lpxB (CEP48_05310, A0A8D4J0A4)
  a lipid X + a UDP-2-N,3-O-bis[(3R)-3-hydroxyacyl]-alpha-D-glucosamine = a lipid A disaccharide + UDP + H(+) [RHEA:67828]

Pathway: LPS lipid A biosynthesis (bacterial outer membrane biogenesis) in Mergibacter septicus.
